Pathway: Nucleotide excision repair - Escherichia sp. E4742
KEGG pathway esz03420
Organism: Escherichia sp. E4742 (Prokaryotes > Bacteria > Enterobacteria > Escherichia)
Projected from a reference pathway through KEGG orthologs, so not all of it need apply to this organism.
Class: Genetic Information Processing > Replication and repair

[Genes]
  FEM44_20390: transcription-repair coupling factor [K03723; EC 5.6.2.4]
  uvrA (FEM44_12165): excinuclease ABC subunit UvrA [K03701]
  uvrB (FEM44_18400): excinuclease ABC subunit [K03702]
  uvrC (FEM44_24480): excinuclease ABC subunit UvrC [K03703]
  uvrD (FEM44_09605): DNA helicase II [K03657; EC 5.6.2.4]
  polA (FEM44_09295): DNA polymerase I [K02335; EC 2.7.7.7]
  ligA (FEM44_02115): NAD-dependent DNA ligase LigA [K01972; EC 6.5.1.2]
  ligB (FEM44_10820): NAD-dependent DNA ligase LigB [K01972; EC 6.5.1.2]
